3-phosphoinositide biosynthesis

Organism: Zea mays M162W
Source: MaizeGDB_E2P2_M162W E2P2 pathway table (computationally predicted pathway/genome database)

Identifier: PWY-6352
Synonyms: phosphatidylinositol-3,4-bisphosphate biosynthesis; phosphatidylinositol 3-phosphate biosynthesis; phosphatidylinositol-3,4,5-triphosphate biosynthesis
Pathway class: Phospholipid Biosynthesis
Linked pathways: myo-inositol -> myo-inositol biosynthesis
Evidence in the reference record: computational

Summary (from the reference record of this pathway):
Phosphoinositides play a key role in signal transduction in the eukaryotic cell, transmitting signals from the cell surface to modulate intracellular processes. One well known phosphoinositide pathway produces the secondary messengers D-myo-inositol (1,4,5)-trisphosphate and diacylglycerol and is described in D-myo-inositol (1,4,5)-trisphosphate biosynthesis.

The 3-phosphoinositide pathway described here is another one of the major pathways of intracellular signal transduction. At the center of this pathway are the phosphatidylinositol 3-kinases (PI 3-kinases), enzymes that produce the monophosphate phosphatidylinositol 3-phosphate, the bisphosphate phosphatidylinositol 3,4-bisphosphate and the trisphosphate phosphatidylinositol 3,4,5-trisphosphate, all important compounds in signaling cascades that influences a wide variety of cellular functions.

The 3-phosphoinositide pathway has been implicated in growth factor-dependent mitogenesis, membrane ruffling and glucose uptake, cell proliferation, oncogenic transformation, cell survival, cell migration, and intracellular protein trafficking. [PMID 8086005]. Some of the products of the PI 3-kinases, namely phosphatidylinositol 3,4-bisphosphate and the trisphosphate phosphatidylinositol 3,4,5-trisphosphate, are almost absent in quiescent cells but are produced rapidly upon stimulation by a variety of factors, suggesting a likely function as second messengers. In addition, these compounds do not seem to be substrates for phospholipases C [PMID 2553693], and it has been proposed that they may act via the activation of certain protein kinases such as Akt/RAC/PKB and certain protein kinase C isoforms [PMID 8181054, 7798235].

The enzymes responsible for the generation of 3' phosphoinositides, phosphatidylinositol 3-kinases, have been assigned to three classes based on structural similarity, substrate specificity, and probable mechanism of activation [PMID 9247130].

Class I is composed of heterodimeric enzymes, each containing one catalytic subunit, encoded by PIK3CA, PIK3CB, PIK3CG or PIK3CD, and one regulatory subunit, encoded by PIK3R1, PIK3R2, PIK3R3, PIK3R5 or PIK3R6. Even though all class I enzymes can phosphorylate in vitro phosphatidylinositol, a 1-phosphatidyl-1D-myo-inositol 4-phosphate and a 1-phosphatidyl-1D-myo-inositol 4,5-bisphosphate, only the later is beleived to be the in vivo substrate (EC 2.7.1.153).

Class II enzymes are monomeric proteins that are distinguished by a carboxy-terminal C2 (CalB) Ca2+-binding domain [PMID 9632630], and are encoded by PIK3C2A, PIK3C2B and PIK3C2G. They accept several types of substrates, and are the only mammalian enzyme thought to catalyze EC 2.7.1.154.

Class III enzymes are heterodimeric, composed of a catalytic subunit (PIK3C3) and a regulatory subunit (PIK3R4). These enzymes, which are homologs of the yeast Vps34p protein, can only phosphorylate an L-1-phosphatidyl-inositol (EC 2.7.1.137).

Reactions in order:
1. a CDP-diacylglycerol + myo-inositol => a 1-phosphatidyl-1D-myo-inositol + CMP + H+ (EC 2.7.8.11; 2.7.8.11-RXN)
   enzyme: CDP-diacylglycerol--inositol 3-phosphatidyltransferase, encoded by Zm00033ab291240, Zm00033ab412330
2. a 1-phosphatidyl-1D-myo-inositol + ATP => a 1-phosphatidyl-1D-myo-inositol 3-phosphate + ADP + H+ (EC 2.7.1.137; 1-PHOSPHATIDYLINOSITOL-3-KINASE-RXN)
   enzyme: phosphatidylinositol 3-kinase, encoded by Zm00033ab066160, Zm00033ab117240, Zm00033ab188350, Zm00033ab300850, Zm00033ab308830, Zm00033ab428500
3. a 1-phosphatidyl-1D-myo-inositol 3-phosphate + ATP => 1-phosphatidyl-1D-myo-inositol 3,5-bisphosphate + ADP + H+ (EC 2.7.1.150; 2.7.1.150-RXN)
   enzyme: 1-phosphatidylinositol-3-phosphate 5-kinase, encoded by Zm00033ab020200, Zm00033ab039680, Zm00033ab044150, Zm00033ab080090, Zm00033ab118080, Zm00033ab154450, Zm00033ab184340, Zm00033ab187170, Zm00033ab243680, Zm00033ab275520, Zm00033ab297990, Zm00033ab331310, Zm00033ab350270, Zm00033ab375220, Zm00033ab423030
   follows step 4
4. 1-phosphatidyl-1D-myo-inositol 3,5-bisphosphate + H2O => a 1-phosphatidyl-1D-myo-inositol 3-phosphate + phosphate (EC 3.1.3; RXN-10938)
   no enzyme is linked to this step in the database
5. a 1-phosphatidyl-1D-myo-inositol + ATP => a 1-phosphatidyl-1D-myo-inositol 4-phosphate + ADP + H+ (EC 2.7.1.67; 1-PHOSPHATIDYLINOSITOL-KINASE-RXN)
   enzyme: 1-phosphatidylinositol 4-kinase, encoded by Zm00033ab106900, Zm00033ab135470, Zm00033ab178410, Zm00033ab228960, Zm00033ab288310, Zm00033ab295260, Zm00033ab298220, Zm00033ab335390, Zm00033ab342970, Zm00033ab345390, Zm00033ab345400, Zm00033ab352980, Zm00033ab365440, Zm00033ab371410, Zm00033ab372340, Zm00033ab387560, Zm00033ab402770, Zm00033ab404730, Zm00033ab406410, Zm00033ab406420, Zm00033ab427450, Zm00033ab447820, Zm00033ab449720, Zm00033ab458480, Zm00033ab458530
   follows step 1
6. a 1-phosphatidyl-1D-myo-inositol 4-phosphate + ATP => a 1-phosphatidyl-1D-myo-inositol 4,5-bisphosphate + ADP + H+ (EC 2.7.1.68; 2.7.1.68-RXN)
   enzyme: 1-phosphatidylinositol-4-phosphate 5-kinase, encoded by Zm00033ab012350, Zm00033ab018380, Zm00033ab018390, Zm00033ab025000, Zm00033ab039960, Zm00033ab046810, Zm00033ab057030, Zm00033ab057280, Zm00033ab098030, Zm00033ab105820, Zm00033ab116350, Zm00033ab186580, Zm00033ab229230, Zm00033ab233610, Zm00033ab242350, Zm00033ab334080, Zm00033ab340120, Zm00033ab349610, Zm00033ab413320, Zm00033ab417010
7. a 1-phosphatidyl-1D-myo-inositol 4,5-bisphosphate + ATP => 1-phosphatidyl-1D-myo-inositol 3,4,5-trisphosphate + ADP + H+ (EC 2.7.1.153; 2.7.1.153-RXN)
   no enzyme is linked to this step in the database
8. a 1-phosphatidyl-1D-myo-inositol 4-phosphate + ATP => a 1-phosphatidyl-1D-myo-inositol 3,4-bisphosphate + ADP + H+ (EC 2.7.1.154; 2.7.1.154-RXN)
   no enzyme is linked to this step in the database
   follows step 5

Genes (68): Zm00033ab291240, Zm00033ab412330, Zm00033ab066160, Zm00033ab117240, Zm00033ab188350, Zm00033ab300850, Zm00033ab308830, Zm00033ab428500, Zm00033ab020200, Zm00033ab039680, Zm00033ab044150, Zm00033ab080090, Zm00033ab118080, Zm00033ab154450, Zm00033ab184340, Zm00033ab187170, Zm00033ab243680, Zm00033ab275520, Zm00033ab297990, Zm00033ab331310, Zm00033ab350270, Zm00033ab375220, Zm00033ab423030, Zm00033ab106900, Zm00033ab135470, Zm00033ab178410, Zm00033ab228960, Zm00033ab288310, Zm00033ab295260, Zm00033ab298220, Zm00033ab335390, Zm00033ab342970, Zm00033ab345390, Zm00033ab345400, Zm00033ab352980, Zm00033ab365440, Zm00033ab371410, Zm00033ab372340, Zm00033ab387560, Zm00033ab402770, Zm00033ab404730, Zm00033ab406410, Zm00033ab406420, Zm00033ab427450, Zm00033ab447820, Zm00033ab449720, Zm00033ab458480, Zm00033ab458530, Zm00033ab012350, Zm00033ab018380, Zm00033ab018390, Zm00033ab025000, Zm00033ab039960, Zm00033ab046810, Zm00033ab057030, Zm00033ab057280, Zm00033ab098030, Zm00033ab105820, Zm00033ab116350, Zm00033ab186580, Zm00033ab229230, Zm00033ab233610, Zm00033ab242350, Zm00033ab334080, Zm00033ab340120, Zm00033ab349610, Zm00033ab413320, Zm00033ab417010
